Organism: Sphaerochaeta pleomorpha str. Grapes. Proteins placed by automatic annotation (unreviewed entries).

Member: phosphoenolpyruvate carboxykinase (GTP) (EC 4.1.1.32). Genes: pckG (SpiGrapes_2231, G8QS09), pckG (SpiGrapes_2322, G8QSG7)
  oxaloacetate + GTP = phosphoenolpyruvate + GDP + CO2 [RHEA:10388]
Member: glucose-6-phosphate isomerase (EC 5.3.1.9). Genes: pgi (SpiGrapes_2074, G8QR13)
  alpha-D-glucose 6-phosphate = beta-D-fructose 6-phosphate [RHEA:11816]
Member: triose-phosphate isomerase (EC 5.3.1.1). Genes: tpiA (SpiGrapes_0360, G8QVI5)
  D-glyceraldehyde 3-phosphate = dihydroxyacetone phosphate [RHEA:18585]

Pathway: gluconeogenesis (carbohydrate biosynthesis) in Sphaerochaeta pleomorpha str. Grapes.
